Organism: Sulfurimicrobium lacus. Proteins placed by automatic annotation (unreviewed entries).

Sub-pathway: 5-aminolevulinate from L-glutamyl-tRNA(Glu)
Step 1 of 2: glutamyl-tRNA reductase (EC 1.2.1.70). Genes: hemA (SKTS_29020, A0A6F8VG67)
  (S)-4-amino-5-oxopentanoate + tRNA(Glu) + NADP(+) = L-glutamyl-tRNA(Glu) + NADPH + H(+) [RHEA:12344]
Step 2 of 2: glutamate-1-semialdehyde 2,1-aminomutase (EC 5.4.3.8). Genes: hemL (SKTS_02400, A0A6F8V6S0)
  (S)-4-amino-5-oxopentanoate = 5-aminolevulinate [RHEA:14265]

Sub-pathway: coproporphyrinogen-III from 5-aminolevulinate
Step 1 of 4: porphobilinogen synthase (EC 4.2.1.24). Genes: hemB (SKTS_31860, A0A6F8VG25)
  2 5-aminolevulinate = porphobilinogen + 2 H2O + H(+) [RHEA:24064]
Step 2 of 4: hydroxymethylbilane synthase (EC 2.5.1.61). Genes: hemC (SKTS_34760, A0A6F8VGW6)
  4 porphobilinogen + H2O = hydroxymethylbilane + 4 NH4(+) [RHEA:13185]
Step 3 of 4: uroporphyrinogen-III synthase (EC 4.2.1.75). Genes: hemD (SKTS_34770, A0A6F8VHE7)
  hydroxymethylbilane = uroporphyrinogen III + H2O [RHEA:18965]
Step 4 of 4: uroporphyrinogen decarboxylase (EC 4.1.1.37). Genes: hemE_1 (SKTS_21940, A0A6F8VC60), hemE_2 (SKTS_36340, A0A6F8VGA5)
  uroporphyrinogen III + 4 H(+) = coproporphyrinogen III + 4 CO2 [RHEA:19865]

Sub-pathway: protoporphyrinogen-IX from coproporphyrinogen-III (AdoMet route)
Step 1 of 1: coproporphyrinogen dehydrogenase (EC 1.3.98.3). Genes: hemN (SKTS_12320, A0A6F8VBG0)
  coproporphyrinogen III + 2 S-adenosyl-L-methionine = protoporphyrinogen IX + 2 5'-deoxyadenosine + 2 L-methionine + 2 CO2 [RHEA:15425]

Sub-pathway: protoporphyrinogen-IX from coproporphyrinogen-III (O2 route)
Step 1 of 1: coproporphyrinogen oxidase (EC 1.3.3.3). Genes: hemF (SKTS_09030, A0A6F8VA77)
  coproporphyrinogen III + O2 + 2 H(+) = protoporphyrinogen IX + 2 CO2 + 2 H2O [RHEA:18257]

Sub-pathway: protoporphyrin-IX from protoporphyrinogen-IX
Step 1 of 1. Genes: SKTS_04990 (A0A6F8V701)
  protoporphyrinogen IX + 3 A = protoporphyrin IX + 3 AH2 [RHEA:62000]

Pathway: protoporphyrin-IX biosynthesis (porphyrin-containing compound metabolism) in Sulfurimicrobium lacus.
